Isopentenyl diphosphate biosynthesis via DXP pathway in Chthonomonas calidirosea T49

Class: Isoprenoid biosynthesis. Proteins placed by automatic annotation (unreviewed entries).

Sub-pathway: isopentenyl diphosphate from 1-deoxy-D-xylulose 5-phosphate
Step 1 of 6: 1-deoxy-D-xylulose-5-phosphate reductoisomerase (EC 1.1.1.267). Genes: dxr (CCALI_01534, S0EUI8)
  2-C-methyl-D-erythritol 4-phosphate + NADP(+) = 1-deoxy-D-xylulose 5-phosphate + NADPH + H(+) [RHEA:13717]
Step 3 of 6: 4-(cytidine 5'-diphospho)-2-C-methyl-D-erythritol kinase (EC 2.7.1.148). Genes: ispE (CCALI_02091, S0EZL2)
  4-CDP-2-C-methyl-D-erythritol + ATP = 4-CDP-2-C-methyl-D-erythritol 2-phosphate + ADP + H(+) [RHEA:18437]
Step 4 of 6: 2-C-methyl-D-erythritol 2,4-cyclodiphosphate synthase (EC 4.6.1.12); 2-C-methyl-D-erythritol 4-phosphate cytidylyltransferase (EC 2.7.7.60). Genes: ispDF (CCALI_00036, S0ES29)
  4-CDP-2-C-methyl-D-erythritol 2-phosphate = 2-C-methyl-D-erythritol 2,4-cyclic diphosphate + CMP [RHEA:23864]
  2-C-methyl-D-erythritol 4-phosphate + CTP + H(+) = 4-CDP-2-C-methyl-D-erythritol + diphosphate [RHEA:13429]
Step 5 of 6: (E)-4-hydroxy-3-methylbut-2-enyl-diphosphate synthase (flavodoxin) (EC 1.17.7.3). Genes: ispG (CCALI_01884, S0EVB7)
  (2E)-4-hydroxy-3-methylbut-2-enyl diphosphate + oxidized [flavodoxin] + H2O + 2 H(+) = 2-C-methyl-D-erythritol 2,4-cyclic diphosphate + reduced [flavodoxin] [RHEA:43604]
Step 6 of 6: 4-hydroxy-3-methylbut-2-enyl diphosphate reductase (EC 1.17.7.4). Genes: ispH (CCALI_00061, S0ES35)
  isopentenyl diphosphate + 2 oxidized [2Fe-2S]-[ferredoxin] + H2O = (2E)-4-hydroxy-3-methylbut-2-enyl diphosphate + 2 reduced [2Fe-2S]-[ferredoxin] + 2 H(+) [RHEA:24488]
  dimethylallyl diphosphate + 2 oxidized [2Fe-2S]-[ferredoxin] + H2O = (2E)-4-hydroxy-3-methylbut-2-enyl diphosphate + 2 reduced [2Fe-2S]-[ferredoxin] + 2 H(+) [RHEA:24825]
